Butanoate metabolism - Bacillus subtilis subsp. subtilis 168
KEGG pathway bsu00650
Organism: Bacillus subtilis subsp. subtilis 168 (Prokaryotes > Bacteria > Bacilli > Bacillus)
Class: Metabolism > Carbohydrate metabolism

## GABA (gamma-Aminobutyrate) shunt (module M00027, partly present)
1) L-Glutamate => 4-Aminobutanoate. Reaction R00261. No gene is listed for this step.
2) 4-Aminobutanoate <=> Succinate semialdehyde. 4-Aminobutanoate + 2-Oxoglutarate <=> Succinate semialdehyde + L-Glutamate (R01648, EC 2.6.1.19). Catalysed by 4-aminobutyrate aminotransferase / (S)-3-amino-2-methylpropionate transaminase / 5-aminovalerate transaminase: gabT (BSU03900).
3) Succinate semialdehyde => Succinate. Succinate semialdehyde + NAD+ + H2O <=> Succinate + NADH + H+ (R00713, EC 1.2.1.16). Catalysed by succinate-semialdehyde dehydrogenase / glutarate-semialdehyde dehydrogenase: gabD (BSU03910). Alternatively: Succinate semialdehyde + NADP+ + H2O <=> Succinate + NADPH + H+ (R00714, EC 1.2.1.16, 1.2.1.79). Catalysed by succinate-semialdehyde dehydrogenase / glutarate-semialdehyde dehydrogenase: gabD.

## Ketone body biosynthesis, acetyl-CoA => acetoacetate/3-hydroxybutyrate/acetone (module M00088, partly present)
1) Acetyl-CoA <=> Acetoacetyl-CoA. 2 Acetyl-CoA <=> CoA + Acetoacetyl-CoA (R00238, EC 2.3.1.9). Catalysed by acetyl-CoA C-acetyltransferase: yhfS (BSU10350), mmgA (BSU24170).
2) Acetoacetyl-CoA + Acetyl-CoA => (S)-3-Hydroxy-3-methylglutaryl-CoA. Reaction R01978. No gene is listed for this step.
3) (S)-3-Hydroxy-3-methylglutaryl-CoA => Acetoacetate + Acetyl-CoA. (S)-3-Hydroxy-3-methylglutaryl-CoA <=> Acetyl-CoA + Acetoacetate (R01360, EC 4.1.3.4). Catalysed by hydroxymethylglutaryl-CoA lyase: yngG (BSU18230).
4) Acetoacetate <=> (R)-3-Hydroxybutanoate. (R)-3-Hydroxybutanoate + NAD+ <=> Acetoacetate + NADH + H+ (R01361, EC 1.1.1.30). Catalysed by 3-hydroxybutyrate dehydrogenase: yxjF (BSU38970).
5) From the product of step 3: Acetoacetate => Acetone. Reaction R01366. No gene is listed for this step.

## Further reactions
- Acetoacetate <=> Acetoacetyl-CoA. Succinyl-CoA + Acetoacetate <=> Succinate + Acetoacetyl-CoA (R00410, EC 2.8.3.5). Catalysed by 3-oxoacid CoA-transferase subunit A: scoA (BSU38990); 3-oxoacid CoA-transferase subunit B: scoB (BSU38980).
- Acetoacetyl-CoA <=> Acetoacetate. Acetoacetyl-CoA + Acetate <=> Acetoacetate + Acetyl-CoA (R01359, EC 2.8.3.8). Catalysed by acetate CoA/acetoacetate CoA-transferase alpha subunit: yodS (BSU19730); acetate CoA/acetoacetate CoA-transferase beta subunit: yodR (BSU19720).
- Succinate <=> Fumarate. Quinone + Succinate <=> Hydroquinone + Fumarate (R02164, EC 1.3.5.1). Catalysed by succinate dehydrogenase flavoprotein subunit: sdhA (BSU28440); succinate dehydrogenase iron-sulfur subunit: sdhB (BSU28430); succinate dehydrogenase cytochrome b subunit: sdhC (BSU28450).
- (R)-Malate <=> Pyruvate. (R)-Malate + NAD+ <=> Pyruvate + CO2 + NADH + H+ (R00215, EC 1.1.1.83). Catalysed by tartrate dehydrogenase/decarboxylase / D-malate dehydrogenase: ycsA (BSU04000).
- Pyruvate => (S)-2-Acetolactate. (S)-2-Acetolactate + CO2 <=> 2 Pyruvate (R00226, EC 2.2.1.6). Catalysed by acetolactate synthase I/II/III large subunit: ilvB (BSU28310), alsS (BSU36010); acetolactate synthase I/III small subunit: ilvH (BSU28300).
- (S)-2-Acetolactate => (R)-Acetoin. (S)-2-Acetolactate <=> (R)-Acetoin + CO2 (R02948, EC 4.1.1.5). Catalysed by acetolactate decarboxylase: alsD (BSU36000).
- (R)-Acetoin <=> (R,R)-Butane-2,3-diol. (R,R)-Butane-2,3-diol + NAD+ <=> (R)-Acetoin + NADH + H+ (R02946, EC 1.1.1.4). Catalysed by (R,R)-butanediol dehydrogenase / meso-butanediol dehydrogenase / diacetyl reductase: bdhA (BSU06240).
- Diacetyl => (R)-Acetoin. (R)-Acetoin + NAD+ <=> Diacetyl + NADH + H+ (R02855, EC 1.1.1.303). Catalysed by (R,R)-butanediol dehydrogenase / meso-butanediol dehydrogenase / diacetyl reductase: bdhA.
- Butanoyl-CoA <=> Butanoylphosphate. Butanoyl-CoA + Orthophosphate <=> CoA + Butanoylphosphate (R01174, EC 2.3.1.19). Catalysed by phosphate butyryltransferase: ptb (BSU24090).
- Butanoyl-CoA => Crotonoyl-CoA. Butanoyl-CoA + FAD <=> FADH2 + Crotonoyl-CoA (R01175, EC 1.3.8.1). Catalysed by butyryl-CoA dehydrogenase: acdA (BSU37170).
- Butanoyl-CoA <=> Butanoic acid. Butanoyl-CoA + Acetate <=> Butanoic acid + Acetyl-CoA (R01179, EC 2.8.3.8). Catalysed by acetate CoA/acetoacetate CoA-transferase alpha subunit: yodS; acetate CoA/acetoacetate CoA-transferase beta subunit: yodR.
- Butanoic acid <=> Butanoylphosphate. ATP + Butanoic acid <=> ADP + Butanoylphosphate (R01688, EC 2.7.2.7). Catalysed by butyrate kinase: buk (BSU24070).
- Crotonoyl-CoA <=> (S)-3-Hydroxybutanoyl-CoA. (S)-3-Hydroxybutanoyl-CoA <=> Crotonoyl-CoA + H2O (R03026, EC 4.2.1.150). Catalysed by short-chain-enoyl-CoA hydratase: yngF (BSU18220).
- (S)-3-Hydroxybutanoyl-CoA <=> Acetoacetyl-CoA. (S)-3-Hydroxybutanoyl-CoA + NAD+ <=> Acetoacetyl-CoA + NADH + H+ (R01975, EC 1.1.1.35). Catalysed by 3-hydroxyacyl-CoA dehydrogenase: fadN (BSU32840).
- (S)-3-Hydroxybutanoyl-CoA <=> Acetoacetyl-CoA. (S)-3-Hydroxybutanoyl-CoA + NADP+ <=> Acetoacetyl-CoA + NADPH + H+ (R01976, EC 1.1.1.157). Catalysed by 3-hydroxybutyryl-CoA dehydrogenase: mmgB (BSU24160).
- meso-2,3-Butanediol <=> (S)-Acetoin. meso-2,3-Butanediol + NAD+ <=> (S)-Acetoin + NADH + H+ (R10504, EC 1.1.1.-). Catalysed by (R,R)-butanediol dehydrogenase / meso-butanediol dehydrogenase / diacetyl reductase: bdhA.

## Compounds on the reference map, across all species
Pyruvate; Acetyl-CoA; L-Glutamate; 2-Oxoglutarate; Succinate; Succinyl-CoA; Fumarate; Methanol; Butanoyl-CoA; Acetoacetate; Acetone; Succinate semialdehyde; Butanoic acid; Acetoacetyl-CoA; 4-Aminobutanoate; (S)-3-Hydroxy-3-methylglutaryl-CoA; (R)-Malate; Diacetyl; (R)-Acetoin; Crotonoyl-CoA; 4-Hydroxybutanoic acid; (R)-3-Hydroxybutanoate; (S)-3-Hydroxybutanoyl-CoA; Maleic acid; Butanal; (S)-Acetoin; Propan-2-ol; Vinylacetyl-CoA; Glutaconyl-1-CoA; Butanoylphosphate; 2-Hydroxyglutarate; (R,R)-Butane-2,3-diol; (S,S)-Butane-2,3-diol; 2-Hydroxyglutaryl-CoA; (R)-3-Hydroxybutanoyl-CoA; (R)-3-((R)-3-Hydroxybutanoyloxy)butanoate; (S)-2-Acetolactate; 1-Butanol; Poly-beta-hydroxybutyrate; 3-Butynoate; 3-Butyn-1-al; 3-Butyn-1-ol; 4-Hydroxybutyryl-CoA; Methyl acetate; meso-2,3-Butanediol; Propane; Butane

## Related pathways
- Glycolysis / Gluconeogenesis; Citrate cycle (TCA cycle); Alanine, aspartate and glutamate metabolism; Arginine and proline metabolism; Pyruvate metabolism; Vitamin B6 metabolism
